A KEGG organism pathway
Organism: Ahaetulla prasina (Asian vine snake) (Eukaryotes > Animals > Reptiles > Squamata)
Projected from a reference pathway through KEGG orthologs, so not all of it need apply to this organism.

[Interactions and regulation (reference wiring, genes placed by orthology)]
- PEX1 is linked to PEX6 (relation type not given).
- PEX6 is linked to PEX26 (relation type not given).
- PEX7 is linked to PEX5/PEX5L (relation type not given).
- PEX5/PEX5L is linked to PEX14 (relation type not given).
- PEX13 is linked to PEX14 (relation type not given).

[Genes]
- IDH2 (131184890): isocitrate dehydrogenase [NADP], mitochondrial [K00031; EC 1.1.1.42]
- IDH1 (131199944): isocitrate dehydrogenase [NADP] cytoplasmic [K00031; EC 1.1.1.42]
- XDH (131195449): xanthine dehydrogenase/oxidase [K00106; EC 1.17.1.4, 1.17.3.2]
- ACOX1 (131189667): peroxisomal acyl-coenzyme A oxidase 1 isoform X1 [K00232; EC 1.3.3.6]
- ACOX3 (131203404): peroxisomal acyl-coenzyme A oxidase 3 isoform X1 [K00232; EC 1.3.3.6]
- DDO (131193626): D-aspartate oxidase [K00272; EC 1.4.3.1]
- DAO (131185904): D-amino-acid oxidase [K00273; EC 1.4.3.3]
- PIPOX (131188053): peroxisomal sarcosine oxidase isoform X1 [K00306; EC 1.5.3.1, 1.5.3.7]
- PAOX (131199181): peroxisomal N(1)-acetyl-spermine/spermidine oxidase [K00308; EC 1.5.3.13]
- PHYH (131202036): phytanoyl-CoA dioxygenase, peroxisomal [K00477; EC 1.14.11.18]
- CRAT (131185972): carnitine O-acetyltransferase isoform X1 [K00624; EC 2.3.1.7]
- 131192479: carnitine O-acetyltransferase-like isoform X1 [K00624; EC 2.3.1.7]
- GNPAT (131190098): dihydroxyacetone phosphate acyltransferase isoform X1 [K00649; EC 2.3.1.42]
- BAAT (131184117): bile acid-CoA:amino acid N-acyltransferase isoform X1 [K00659; EC 2.3.1.65, 3.1.2.27, 3.1.2.2]
- AGPS (131201658): alkyldihydroxyacetonephosphate synthase, peroxisomal [K00803; EC 2.5.1.26]
- AGXT (131200646): alanine--glyoxylate aminotransferase [K00830; EC 2.6.1.44, 2.6.1.45, 2.6.1.51]
- MVK (131185587): mevalonate kinase isoform X1 [K00869; EC 2.7.1.36]
- MLYCD (131184227): malonyl-CoA decarboxylase, mitochondrial [K01578; EC 4.1.1.9]
- HMGCLL1 (131188750): 3-hydroxymethyl-3-methylglutaryl-CoA lyase, cytoplasmic [K01640; EC 4.1.3.4]
- HMGCL (131204330): hydroxymethylglutaryl-CoA lyase, mitochondrial isoform X1 [K01640; EC 4.1.3.4]
- AMACR (131191739): alpha-methylacyl-CoA racemase [K01796; EC 5.1.99.4]
- ACSL4 (131183935): long-chain-fatty-acid--CoA ligase 4 isoform X1 [K01897; EC 6.2.1.3]
- ACSL6 (131192341): long-chain-fatty-acid--CoA ligase 6 isoform X1 [K01897; EC 6.2.1.3]
- ACSL3 (131200598): fatty acid CoA ligase Acsl3 [K01897; EC 6.2.1.3]
- ACSL5 (131201127): long-chain-fatty-acid--CoA ligase 5 [K01897; EC 6.2.1.3]
- ACSL1 (131202879): long-chain-fatty-acid--CoA ligase 1 isoform X1 [K01897; EC 6.2.1.3]
- NUDT13 (131200933): NAD(P)H pyrophosphatase NUDT13, mitochondrial isoform X1 [K03426; EC 3.6.1.22]
- CAT (131187406): catalase isoform X1 [K03781; EC 1.11.1.6]
- 131187409: catalase-like [K03781; EC 1.11.1.6]
- SOD2 (131190912): superoxide dismutase [Mn], mitochondrial [K04564; EC 1.15.1.1]
- SOD1 (131199203): superoxide dismutase [Cu-Zn] [K04565; EC 1.15.1.1]
- ABCD1 (131189689): ATP-binding cassette sub-family D member 1 [K05675; EC 7.6.2.4]
- ABCD2 (131201988): ATP-binding cassette sub-family D member 2 [K05676; EC 7.6.2.4]
- ABCD3 (131194749): ATP-binding cassette sub-family D member 3 isoform X1 [K05677; EC 7.6.2.4]
- ABCD4 (131187752): lysosomal cobalamin transporter ABCD4 isoform X1 [K05678; EC 7.6.2.8]
- CROT (131196644): peroxisomal carnitine O-octanoyltransferase isoform X1 [K05940; EC 2.3.1.137]
- PEX2 (131195530): peroxin-2 [K06664; EC 2.3.2.27, 2.3.2.36]
- ACAA1 (131198538): 3-ketoacyl-CoA thiolase, peroxisomal [K07513; EC 2.3.1.16]
- EHHADH (131200954): peroxisomal bifunctional enzyme isoform X1 [K07514; EC 4.2.1.17, 1.1.1.35, 5.3.3.8]
- PECR (131204526): peroxisomal trans-2-enoyl-CoA reductase isoform X1 [K07753; EC 1.3.1.38]
- EPHX2 (131189006): bifunctional epoxide hydrolase 2 [K08726; EC 3.3.2.10, 3.1.3.76]
- SLC27A2 (131184619): long-chain fatty acid transport protein 2 isoform X1 [K08746; EC 6.2.1.-, 6.2.1.3]
- SCP2 (131195600): sterol carrier protein 2 isoform X1 [K08764; EC 2.3.1.176]
- ACOX2 (131190239): peroxisomal acyl-coenzyme A oxidase 2 [K10214; EC 1.17.99.3]
- 131197820: dehydrogenase/reductase SDR family member 4 [K11147; EC 1.1.-.-]
- PRDX5 (131186501): peroxiredoxin-5, mitochondrial isoform X1 [K11187; EC 1.11.1.24]
- HAO2 (131192927): 2-Hydroxyacid oxidase 2 [K11517; EC 1.1.3.15]
- HAO1 (131197348): 2-Hydroxyacid oxidase 1 [K11517; EC 1.1.3.15]
- ACOT8 (131195812): acyl-coenzyme A thioesterase 8 [K11992; EC 3.1.2.27]
- HACL1 (131196703): 2-hydroxyacyl-CoA lyase 1 isoform X1 [K12261; EC 4.1.2.63]
- HSD17B4 (131190771): peroxisomal multifunctional enzyme type 2 [K12405; EC 1.1.1.-, 4.2.1.107, 4.2.1.119]
- ECH1 (131204346): delta(3,5)-Delta(2,4)-dienoyl-CoA isomerase, mitochondrial isoform X1 [K12663; EC 5.3.3.21]
- DECR2 (131184968): peroxisomal 2,4-dienoyl-CoA reductase [(3E)-enoyl-CoA-producing] isoform X1 [K13237; EC 1.3.1.124]
- ECI2 (131195633): enoyl-CoA delta isomerase 2 isoform X1 [K13239; EC 5.3.3.8]
- NOS2 (131188759): nitric oxide synthase, inducible [K13241; EC 1.14.13.39]
- PMVK (131186590): phosphomevalonate kinase isoform X1 [K13273; EC 2.7.4.2]
- PRDX1 (131196122): peroxiredoxin-1 [K13279; EC 1.11.1.24]
- GSTK1 (131190161): glutathione S-transferase kappa 1 [K13299; EC 2.5.1.18]
- PEX16 (131187450): peroxin-16 [K13335]
- PEX3 (131191872): peroxin-3 [K13336]
- PEX19 (131186884): peroxin-19 [K13337]
- PEX1 (131198586): peroxin-1 [K13338; EC 3.6.4.-]
- PEX6 (131189178): peroxin-6 [K13339; EC 3.6.4.-]
- PEX26 (131202337): peroxin-26 [K13340]
- PEX7 (131192133): peroxin-7 [K13341]
- PEX5 (131190093): peroxin-5 [K13342]
- PEX5L (131200564): peroxin-5 [K13342]
- PEX14 (131187110): peroxin-14 [K13343]
- PEX13 (131189058): peroxin-13 [K13344]
- PEX12 (131188850): peroxin-12 [K13345]
- PEX10 (131187083): peroxin-10 [K13346; EC 2.3.2.27]
- PXMP2 (131185819): peroxisomal membrane protein 2 [K13347]
- MPV17L2 (131188188): protein Mpv17 [K13348]
- MPV17 (131188954): protein Mpv17 [K13348]
- 131194863: protein Mpv17 [K13348]
- MPV17L (131185378): Mpv17-like protein [K13349]
- PXMP4 (131195151): peroxisomal membrane protein 4 [K13350]
- PEX11A (131184711): peroxin-11A [K13351]
- PEX11B (131186650): peroxin-11B [K13352]
- PEX11G (131188174): peroxin-11C [K13353]
- SLC25A17 (131202642): solute carrier family 25 (peroxisomal adenine nucleotide transporter), member 17 [K13354]
- NUDT19 (131184249): acyl-coenzyme A diphosphatase NUDT19 [K13355; EC 3.6.1.77]
- FAR1 (131186604): fatty acyl-CoA reductase 1 isoform X1 [K13356; EC 1.2.1.84]
- 131202037: fatty acyl-CoA reductase 2-like [K13356; EC 1.2.1.84]
- 131202038: fatty acyl-CoA reductase 2-like [K13356; EC 1.2.1.84]
- NUDT7 (131184327): peroxisomal coenzyme A diphosphatase NUDT7 isoform X1 [K17879; EC 3.6.1.77]

Name of this pathway: Peroxisome - Ahaetulla prasina (Asian vine snake)
KEGG pathway apri04146
Class: Cellular Processes > Transport and catabolism
